# Vitamin B6 metabolism - Vreelandella olivaria
KEGG pathway hol00750
Organism: Vreelandella olivaria (Prokaryotes > Bacteria > other Gammaproteobacteria > Vreelandella)
Genes are placed on KEGG's reference pathway by orthology. The organism may not use every step.
Class: Metabolism > Metabolism of cofactors and vitamins

[Pyridoxal phosphate biosynthesis, erythrose-4P => pyridoxal-P (module M00124, partly present)]
1. D-Erythrose 4-phosphate <=> 4-Phospho-D-erythronate. D-Erythrose 4-phosphate + NAD+ + H2O <=> 4-Phospho-D-erythronate + NADH + H+ (R01825, EC 1.2.1.72). Catalysed by D-erythrose 4-phosphate dehydrogenase: HORIV_05340.
2. 4-Phospho-D-erythronate <=> 2-Oxo-3-hydroxy-4-phosphobutanoate. 4-Phospho-D-erythronate + NAD+ <=> 2-Oxo-3-hydroxy-4-phosphobutanoate + NADH + H+ (R04210, EC 1.1.1.290). Catalysed by erythronate-4-phosphate dehydrogenase: HORIV_19950.
3. 2-Oxo-3-hydroxy-4-phosphobutanoate <=> O-Phospho-4-hydroxy-L-threonine. Reaction R05085. No gene is listed for this step.
4. O-Phospho-4-hydroxy-L-threonine => 2-Amino-3-oxo-4-phosphonooxybutyrate. Reaction R05681. No gene is listed for this step.
5. 2-Amino-3-oxo-4-phosphonooxybutyrate => 3-Amino-2-oxopropyl phosphate. Reaction R07406. No gene is listed for this step.
6. 3-Amino-2-oxopropyl phosphate => Pyridoxine phosphate. 3-Amino-2-oxopropyl phosphate + 1-Deoxy-D-xylulose 5-phosphate <=> Pyridoxine phosphate + Orthophosphate + 2 H2O (R05838, EC 2.6.99.2). Catalysed by pyridoxine 5-phosphate synthase: pdxJ (HORIV_27990).
7. Pyridoxine phosphate => Pyridoxal phosphate. Pyridoxine phosphate + Oxygen <=> Hydrogen peroxide + Pyridoxal phosphate (R00278, EC 1.4.3.5). Catalysed by pyridoxamine 5'-phosphate oxidase: HORIV_35990.

[Further reactions]
- O-Phospho-4-hydroxy-L-threonine => 4-Hydroxy-L-threonine. O-Phospho-4-hydroxy-L-threonine + H2O <=> 4-Hydroxy-L-threonine + Orthophosphate (R05086, EC 4.2.3.1). Catalysed by threonine synthase: HORIV_06380, HORIV_06390.
- Pyridoxine <=> Pyridoxal. Pyridoxine + NADP+ <=> Pyridoxal + NADPH + H+ (R01708, EC 1.1.1.65). Catalysed by pyridoxine 4-dehydrogenase: HORIV_12930.
- Pyridoxine <=> Pyridoxal. Pyridoxine + Oxygen <=> Pyridoxal + Hydrogen peroxide (R01711, EC 1.4.3.5). Catalysed by pyridoxamine 5'-phosphate oxidase: HORIV_35990.
- Pyridoxamine phosphate => Pyridoxal phosphate. Pyridoxamine phosphate + H2O + Oxygen <=> Pyridoxal phosphate + Ammonia + Hydrogen peroxide (R00277, EC 1.4.3.5). Catalysed by pyridoxamine 5'-phosphate oxidase: HORIV_35990.
- Pyridoxamine <=> Pyridoxal. Pyridoxamine + H2O + Oxygen <=> Pyridoxal + Ammonia + Hydrogen peroxide (R01710, EC 1.4.3.5). Catalysed by pyridoxamine 5'-phosphate oxidase: HORIV_35990.
